Carbohydrate-active enzymes of one genome, by CAZy family (locus or protein name [GenBank protein]).
Glycoside Hydrolases (GH) in 25 proteins; GlycosylTransferases (GT) in 47 proteins; Carbohydrate Esterases (CE) in 4 proteins; Carbohydrate-Binding Modules (CBM) in 2 proteins

GH1 (1): BWR17_15805 [APX17153.1]
GH3 (1): BWR17_17455 [APX17443.1]
GH4 (1): BWR17_19320 [APX18036.1]
GH5 (2): BWR17_19345 [APX18041.1]; BWR17_19360 [APX18044.1]
GH13 (1): BWR17_15830 [APX17158.1]
GH16 (1): BWR17_18235 [APX17957.1]
GH18+CE4+GT2 (1): BWR17_12620 [APX16584.1]
GH23 (4): BWR17_01175 [APX14592.1]; BWR17_07730 [APX15732.1]; BWR17_03140 [APX14944.1]; BWR17_14880 [APX17720.1]
GH25 (1): BWR17_08230 [APX15822.1]
GH36 (1): BWR17_15520 [APX17103.1]
GH42 (1): BWR17_15490 [APX17099.1]
GH102 (1): BWR17_11250 [APX16348.1]
GH103 (4): BWR17_00355 [APX14446.1]; BWR17_18605 [APX17895.1]; BWR17_18545 [APX17961.1]; BWR17_11865 [APX16455.1]
GH108 (1): BWR17_02690 [APX14861.1]
GH186 (1): BWR17_00260 [APX14427.1]
GH188 (1): BWR17_00635 [APX14498.1]
GHnc (2): BWR17_11495 [APX16390.1]; BWR17_10320 [APX16185.1]
GT1 (2): BWR17_13985 [APX16831.1]; BWR17_13965 [APX16828.1]
GT2 (15): BWR17_18270 [APX17835.1]; BWR17_20415 [APX18240.1]; BWR17_14500 [APX16925.1]; BWR17_18245 [APX17831.1]; BWR17_00255 [APX14426.1]; BWR17_14480 [APX16921.1]; BWR17_07210 [APX15641.1]; BWR17_14505 [APX16926.1]; BWR17_20385 [APX18258.1]; BWR17_14345 [APX16898.1]; BWR17_02430 [APX14816.1]; BWR17_18275 [APX17836.1]; BWR17_14455 [APX16917.1]; BWR17_15120 [APX17032.1]; BWR17_12900 [APX16632.1]
GT4 (6): BWR17_13975 (fragment) [APX17708.1]; BWR17_14450 [APX16916.1]; BWR17_13980 [APX16830.1]; BWR17_20420 [APX18241.1]; BWR17_16965 [APX17354.1]; BWR17_20325 [APX18226.1]
GT11 (1): BWR17_10195 [APX17658.1]
GT14 (2): BWR17_08010 [APX15783.1]; BWR17_11615 [APX16413.1]
GT19 (1): BWR17_01270 [APX14611.1]
GT26 (1): BWR17_14495 [APX16924.1]
GT28 (1): BWR17_16680 [APX17307.1]
GT30 (2): BWR17_16970 [APX17355.1]; BWR17_10415 [APX16203.1]
GT41 (3): BWR17_01850 [APX14711.1]; BWR17_09105 [APX15980.1]; BWR17_02825 [APX14886.1]
GT51 (4): BWR17_11695 [APX16425.1]; BWR17_07945 [APX15771.1]; BWR17_03870 [APX15073.1]; BWR17_12325 [APX16534.1]
GT107+GT107 (1): BWR17_16325 [APX17245.1]
GT119 (2): BWR17_06545 [APX15522.1]; BWR17_16675 [APX17306.1]
GTnc (5): BWR17_17340 [APX17423.1]; BWR17_05800 [APX15394.1]; BWR17_11610 [APX16412.1]; BWR17_05055 [APX15265.1]; BWR17_10875 [APX16279.1]
CE4 (1): BWR17_14540 [APX16931.1]
CE9 (1): BWR17_07225 [APX15644.1]
CE11 (1): BWR17_16725 [APX17315.1]
CBM50 (1): BWR17_12060 [APX16493.1]
CBM50+CBM50 (1): BWR17_17250 [APX17405.1]

The entry described above is Phaeobacter inhibens DOK1-1.